Beta oxidation of unsaturated fatty acids (n-9) (peroxisomal) in Drosophila melanogaster
Subsystem of Fruitfly-GEM, a genome-scale metabolic model of Drosophila melanogaster, version 2.1.0. It holds 38 reactions and 9 genes.

1. medium-chain acyl-CoA dehydrogenase (palmitoleoyl-CoA) (MAR03276), EC 1.3.8.7, 1.3.8.8, 1.3.8.9, 1.3.3.6
   FAD + palmitoleoyl-CoA <-> FADH2 + trans,cis-hexadeca-2,9-dienoyl-CoA  (peroxisome)
   Genes: Acox3 or ACOX1
   Evidence: PMID 1047780, 11135616, 8973539

2. enoyl-CoA hydratase (trans,cis-hexadeca-2,9-dienoyl-CoA) (MAR03365), EC 4.2.1.17
   H2O + trans,cis-hexadeca-2,9-dienoyl-CoA -> (S)-3-hydroxypalmitoleoyl-CoA  (peroxisome)
   Genes: Mtpα and (CG4592 or CG4594 or CG4598) and Dci
   Evidence: PMID 9920399, 10407780, 9568246, 7923814

3. 3-hydroxyacyl-CoA dehydrogenase ((S)-3-hydroxypalmitoleoyl-CoA) (MAR03367), EC 1.1.1.35, 1.1.1.211
   (S)-3-hydroxypalmitoleoyl-CoA + NAD+ -> 3-oxopalmitoleoyl-CoA + H+ + NADH  (peroxisome)
   Genes: Mfe2
   Evidence: PMID 7923814, 8319713, 11427448, 9920399

4. acetyl-CoA C-acyltransferase (3-oxopalmitoleoyl-CoA) (MAR03368), EC 2.3.1.16
   3-oxopalmitoleoyl-CoA + CoA -> (7Z)-tetradecenoyl-CoA + acetyl-CoA  (peroxisome)
   Genes: didum
   Evidence: PMID 7923814, 9920399, 9568246

5. medium-chain acyl-CoA dehydrogenase ((7Z)-tetradecenoyl-CoA) (MAR03289), EC 1.3.8.7, 1.3.8.8, 1.3.8.9, 1.3.3.6
   (7Z)-tetradecenoyl-CoA + FAD <-> FADH2 + trans,cis-myristo-2,7-dienoyl-CoA  (peroxisome)
   Genes: Acox3 or ACOX1
   Evidence: PMID 1047780, 11135616, 8973539

6. enoyl-CoA hydratase (trans,cis-myristo-2,7-dienoyl-CoA) (MAR03370), EC 4.2.1.17
   H2O + trans,cis-myristo-2,7-dienoyl-CoA -> cis-(3S)-hydroxytetradec-7-enoyl-CoA  (peroxisome)
   Genes: Mtpα and (CG4592 or CG4594 or CG4598) and Dci
   Evidence: PMID 9568246, 7923814, 9920399, 10407780

7. 3-hydroxyacyl-CoA dehydrogenase (cis-(3S)-hydroxytetradec-7-enoyl-CoA) (MAR03372), EC 1.1.1.35, 1.1.1.211
   cis-(3S)-hydroxytetradec-7-enoyl-CoA + NAD+ -> 3-oxomyrist-7-enoyl-CoA + H+ + NADH  (peroxisome)
   Genes: Mfe2
   Evidence: PMID 8319713, 11427448, 9920399, 7923814

8. acetyl-CoA C-acyltransferase (3-oxomyrist-7-enoyl-CoA) (MAR03373), EC 2.3.1.16
   3-oxomyrist-7-enoyl-CoA + CoA -> (5Z)-dodecenoyl-CoA + acetyl-CoA  (peroxisome)
   Genes: didum
   Evidence: PMID 9920399, 9568246, 7923814

9. Delta(3)-Delta(2)-enoyl-CoA isomerase ((2E)-dodecenoyl-CoA) (MAR03375), EC 5.3.3.8
   (2E)-dodecenoyl-CoA <-> (5Z)-dodecenoyl-CoA  (peroxisome)
   Genes: Mtpα and (CG4592 or CG4594 or CG4598) and Dci

10. acyl-CoA oxidase (hexacosenoyl-CoA) (MAR03326), EC 1.3.3.6
   FAD + hexacosenoyl-CoA -> FADH2 + trans,cis-2,17-hexacosadienoyl-CoA  (peroxisome)
   Genes: Acox3 or ACOX1

11. enoyl-CoA hydratase (trans,cis-2,17-hexacosadienoyl-CoA) (MAR03327), EC 4.2.1.17
   H2O + trans,cis-2,17-hexacosadienoyl-CoA -> 3(S)-hydroxy-hexacosenoyl-CoA  (peroxisome)
   Genes: Mtpα and (CG4592 or CG4594 or CG4598) and Dci

12. 3-hydroxyacyl-CoA dehydrogenase (3(S)-hydroxy-hexacosenoyl-CoA) (MAR03328), EC 1.1.1.35, 1.1.1.211
   3(S)-hydroxy-hexacosenoyl-CoA + NAD+ -> 3-oxo-hexacosenoyl-CoA + H+ + NADH  (peroxisome)
   Genes: Mfe2

13. acetyl-CoA C-acyltransferase (3-oxo-hexacosenoyl-CoA) (MAR03329), EC 2.3.1.16
   3-oxo-hexacosenoyl-CoA + CoA -> (15Z)-tetracosenoyl-CoA + acetyl-CoA  (peroxisome)
   Genes: didum

14. acyl-CoA oxidase ((15Z)-tetracosenoyl-CoA) (MAR03330), EC 1.3.3.6
   (15Z)-tetracosenoyl-CoA + FAD -> FADH2 + trans,cis-2,15-tetracosadienoyl-CoA  (peroxisome)
   Genes: Acox3 or ACOX1

15. enoyl-CoA hydratase (trans,cis-2,15-tetracosadienoyl-CoA) (MAR03331), EC 4.2.1.17
   H2O + trans,cis-2,15-tetracosadienoyl-CoA -> 3(S)-hydroxy-cis-15-tetracosaenoyl-CoA  (peroxisome)
   Genes: Mtpα and (CG4592 or CG4594 or CG4598) and Dci

16. 3-hydroxyacyl-CoA dehydrogenase (3(S)-hydroxy-cis-15-tetracosaenoyl-CoA) (MAR03332), EC 1.1.1.35, 1.1.1.211
   3(S)-hydroxy-cis-15-tetracosaenoyl-CoA + NAD+ -> 3-oxo-cis-15-tetracosaenoyl-CoA + H+ + NADH  (peroxisome)
   Genes: Mfe2

17. acetyl-CoA C-acyltransferase (3-oxo-cis-15-tetracosaenoyl-CoA) (MAR03333), EC 2.3.1.16
   3-oxo-cis-15-tetracosaenoyl-CoA + CoA -> (13Z)-docosenoyl-CoA + acetyl-CoA  (peroxisome)
   Genes: didum

18. acyl-CoA oxidase ((13Z)-docosenoyl-CoA) (MAR03334), EC 1.3.3.6
   (13Z)-docosenoyl-CoA + FAD -> FADH2 + trans,cis-2,13-docosadienoyl-CoA  (peroxisome)
   Genes: Acox3 or ACOX1

19. enoyl-CoA hydratase (trans,cis-2,13-docosadienoyl-CoA) (MAR03335), EC 4.2.1.17
   H2O + trans,cis-2,13-docosadienoyl-CoA -> 3(S)-hydroxy-13-cis-docosenoyl-CoA  (peroxisome)
   Genes: Mtpα and (CG4592 or CG4594 or CG4598) and Dci

20. 3-hydroxyacyl-CoA dehydrogenase (3(S)-hydroxy-13-cis-docosenoyl-CoA) (MAR03336), EC 1.1.1.35, 1.1.1.211
   3(S)-hydroxy-13-cis-docosenoyl-CoA + NAD+ -> 3-oxo-13cis-docosenoyl-CoA + H+ + NADH  (peroxisome)
   Genes: Mfe2

21. acetyl-CoA C-acyltransferase (3-oxo-13cis-docosenoyl-CoA) (MAR03337), EC 2.3.1.16
   3-oxo-13cis-docosenoyl-CoA + CoA -> (11Z)-eicosenoyl-CoA + acetyl-CoA  (peroxisome)
   Genes: didum

22. acyl-CoA oxidase ((11Z)-eicosenoyl-CoA) (MAR03338), EC 1.3.3.6
   (11Z)-eicosenoyl-CoA + FAD -> FADH2 + trans,cis-2,11-eicosadienoyl-CoA  (peroxisome)
   Genes: Acox3 or ACOX1

23. enoyl-CoA hydratase (trans,cis-2,11-eicosadienoyl-CoA) (MAR03339), EC 4.2.1.17
   H2O + trans,cis-2,11-eicosadienoyl-CoA -> 3(S)-hydroxy-11-cis-eicosenoyl-CoA  (peroxisome)
   Genes: Mtpα and (CG4592 or CG4594 or CG4598) and Dci

24. 3-hydroxyacyl-CoA dehydrogenase (3(S)-hydroxy-11-cis-eicosenoyl-CoA) (MAR03340), EC 1.1.1.35, 1.1.1.211
   3(S)-hydroxy-11-cis-eicosenoyl-CoA + NAD+ -> 3-oxo-11-cis-eicosenoyl-CoA + H+ + NADH  (peroxisome)
   Genes: Mfe2

25. acetyl-CoA C-acyltransferase (3-oxo-11-cis-eicosenoyl-CoA) (MAR03341), EC 2.3.1.16
   3-oxo-11-cis-eicosenoyl-CoA + CoA -> acetyl-CoA + oleoyl-CoA  (peroxisome)
   Genes: didum

26. acyl-CoA oxidase (oleoyl-CoA) (MAR03342), EC 1.3.3.6
   FAD + oleoyl-CoA -> FADH2 + trans,cis-octadeca-2,9-dienoyl-CoA  (peroxisome)
   Genes: Acox3 or ACOX1

27. enoyl-CoA hydratase (trans,cis-octadeca-2,9-dienoyl-CoA) (MAR03343), EC 4.2.1.17
   H2O + trans,cis-octadeca-2,9-dienoyl-CoA -> (S)-3-hydroxyoleyleoyl-CoA  (peroxisome)
   Genes: Mtpα and (CG4592 or CG4594 or CG4598) and Dci

28. 3-hydroxyacyl-CoA dehydrogenase ((S)-3-hydroxyoleyleoyl-CoA) (MAR03344), EC 1.1.1.35, 1.1.1.211
   (S)-3-hydroxyoleyleoyl-CoA + NAD+ -> 3-oxooleoyl-CoA + H+ + NADH  (peroxisome)
   Genes: Mfe2

29. acetyl-CoA C-acyltransferase (3-oxooleoyl-CoA) (MAR03345), EC 2.3.1.16
   3-oxooleoyl-CoA + CoA -> 7-hexadecenoyl-CoA + acetyl-CoA  (peroxisome)
   Genes: didum

30. acyl-CoA oxidase (7-hexadecenoyl-CoA) (MAR03346), EC 1.3.3.6
   7-hexadecenoyl-CoA + FAD -> FADH2 + trans,cis-hexadeca-2,7-dienoyl-CoA  (peroxisome)
   Genes: Acox3 or ACOX1
   Evidence: PMID 1047780, 8973539, 11135616

31. enoyl-CoA hydratase (trans,cis-hexadeca-2,7-dienoyl-CoA) (MAR03347), EC 4.2.1.17
   H2O + trans,cis-hexadeca-2,7-dienoyl-CoA -> (S)-3-hydroxy-7-hexadecenoyl-CoA  (peroxisome)
   Genes: Mtpα and (CG4592 or CG4594 or CG4598) and Dci
   Evidence: PMID 9920399, 10407780, 9568246, 7923814

32. 3-hydroxyacyl-CoA dehydrogenase ((S)-3-hydroxy-7-hexadecenoyl-CoA) (MAR03348), EC 1.1.1.35, 1.1.1.211
   (S)-3-hydroxy-7-hexadecenoyl-CoA + NAD+ -> 3-oxo-7-hexadecenoyl-CoA + H+ + NADH  (peroxisome)
   Genes: Mfe2
   Evidence: PMID 7923814, 8319713, 11427448, 9920399

33. acetyl-CoA C-acyltransferase (3-oxo-7-hexadecenoyl-CoA) (MAR03349), EC 2.3.1.16
   3-oxo-7-hexadecenoyl-CoA + CoA -> 5-tetradecenoyl-CoA + acetyl-CoA  (peroxisome)
   Genes: didum
   Evidence: PMID 7923814, 9920399, 9568246

34. acyl-CoA oxidase (5-tetradecenoyl-CoA) (MAR03350), EC 1.3.3.6
   5-tetradecenoyl-CoA + FAD -> FADH2 + trans,cis-myristo-2,5-dienoyl-CoA  (peroxisome)
   Genes: Acox3 or ACOX1
   Evidence: PMID 1047780, 8973539, 11135616

35. enoyl-CoA hydratase (trans,cis-myristo-2,5-dienoyl-CoA) (MAR03351), EC 4.2.1.17
   H2O + trans,cis-myristo-2,5-dienoyl-CoA -> cis-(3S)-hydroxytetradec-5-enoyl-CoA  (peroxisome)
   Genes: Mtpα and (CG4592 or CG4594 or CG4598) and Dci
   Evidence: PMID 9568246, 7923814, 9920399, 10407780

36. 3-hydroxyacyl-CoA dehydrogenase (cis-(3S)-hydroxytetradec-5-enoyl-CoA) (MAR03352), EC 1.1.1.35, 1.1.1.211
   cis-(3S)-hydroxytetradec-5-enoyl-CoA + NAD+ -> 3-oxomyrist-5-enoyl-CoA + H+ + NADH  (peroxisome)
   Genes: Mfe2
   Evidence: PMID 8319713, 11427448, 9920399, 7923814

37. acetyl-CoA C-acyltransferase (3-oxomyrist-5-enoyl-CoA) (MAR03353), EC 2.3.1.16
   3-oxomyrist-5-enoyl-CoA + CoA -> (3Z)-dodecenoyl-CoA + acetyl-CoA  (peroxisome)
   Genes: didum
   Evidence: PMID 9920399, 9568246, 7923814

38. 3-cis-Dodecenoyl-CoA delta3-cis-delta2-trans-isomerase (MAR03355), EC 5.3.3.8
   (2E)-dodecenoyl-CoA <-> (3Z)-dodecenoyl-CoA  (peroxisome)
   Genes: Mtpα and (CG4592 or CG4594 or CG4598) and Dci
   Evidence: PMID 8486162

Genes: Acox3, ACOX1, Mtpα, CG4592, CG4594, CG4598, Dci, Mfe2, didum